Organism: Homo sapiens
Category: Metabolite Pathway / Metabolic

## Summary
(10Z,12E)-4-Hydroxytrtradeca-10,12-dienylcarnitine is an acylcarnitine. The general role of acylcarnitines is to transport acyl-groups, organic acids and fatty acids, from the cytoplasm into the mitochondria so that they can be broken down to produce energy. As part of this process, (10Z,12E)-4-hydroxytrtradeca-10,12-dienic acid is first transported into the cell via the long-chain fatty acid transport protein 1 (FATP1). Once inside the cell it undergoes a reaction to form an acyl-CoA derivative called (10Z,12E)-4-hydroxytrtradeca-10,12-dienyl-CoA. This reaction is facilitated by the long-chain fatty-acid CoA ligase 1 protein, which adds a CoA moiety to appropriate acyl groups. Many acyl-CoA groups will then further react with other zwitterionic compounds such as carnitine (to form acylcarnitines) and amino acids (to form acyl amides). The carnitine needed to form acylcarnitines inside the cell is transported into the cell by the organic cation/carnitine transporter 2. In forming an acylcarnitine derivative, (10Z,12E)-4-hydroxytrtradeca-10,12-dienyl-CoA reacts with L-carnitine to form (10Z,12E)-4-hydroxytrtradeca-10,12-dienylcarnitine. This reaction is catalyzed by carnitine O-palmitoyltransferase. This enzyme resides in the mitochondrial outer membrane. While this reaction takes place, the (10Z,12E)-4-hydroxytrtradeca-10,12-dienylcarnitine is moved into the mitochondrial intermembrane space. Following the reaction, the newly synthesized acylcarnitine is transported into the mitochondrial matrix by a mitochondrial carnitine/acylcarnitine carrier protein found in the mitochondrial inner membrane. Once in the matrix, (10Z,12E)-4-hydroxytrtradeca-10,12-dienylcarnitine can react with the carnitine O-palmitoyltransferase 2 enzyme found in the mitochondrial inner membrane to once again form (10Z,12E)-4-hydroxytrtradeca-10,12-dienyl-CoA and L-carnitine. (10Z,12E)-4-Hydroxytrtradeca-10,12-dienyl-CoA then enters into the mitochondrial beta-oxidation pathway to form aceytl-CoA. Acetyl-CoA can go on to enter the TCA cycle, or it can react with L-carnitine to form L-acetylcarnitine in a reaction catalyzed by Carnitine O-acetyltransferase. This reaction can occur in both directions, and L-acetylcarnitine and CoA can react to form acetyl-CoA and L-carnitine in certain circumstances. Finally, acetyl-CoA in the cytosol can be catalyzed by acetyl-CoA carboxylase 1 to form malonyl-CoA, which inhibits the action of carnitine O-palmitoyltransferase 1, thereby preventing (10Z,12E)-4-hydroxytrtradeca-10,12-dienylcarnitine from forming and thereby preventing it from being transported into the mitochondria.

## Proteins
Carnitine O-palmitoyltransferase 1, liver isoform (CPT1A, P50416); Long-chain fatty acid transport protein 1 (SLC27A1, Q6PCB7); Mitochondrial carnitine/acylcarnitine carrier protein (SLC25A20, O43772); Long-chain-fatty-acid--CoA ligase 1 (ACSL1, P33121); Acetyl-CoA carboxylase 1 (ACACA, Q13085); Malonyl-CoA decarboxylase, mitochondrial (MLYCD, O95822); Carnitine O-palmitoyltransferase 2, mitochondrial (CPT2, P23786); Carnitine O-acetyltransferase (CRAT, P43155); Transporter

## Genes in the diagram
SLC22A5

## Compounds and other labels in the diagram
Acetyl-CoA; Adenosine monophosphate; Adenosine triphosphate; Biotin; Carbon dioxide; Coenzyme A; Fatty Acids; L-Acetylcarnitine; L-Carnitine; Magnesium; Malonyl-CoA; Manganese; Pyrophosphate

## Reactions among these elements
1. Malonyl-CoA => Acetyl-CoA + Carbon dioxide; enzyme: Malonyl-CoA decarboxylase, mitochondrial (MLYCD)
2. Acetyl-CoA + L-Carnitine <=> L-Acetylcarnitine + Coenzyme A; enzyme: Carnitine O-acetyltransferase (CRAT)
3. L-Acetylcarnitine + L-Carnitine => Acetyl-CoA + Coenzyme A; enzyme: Carnitine O-acetyltransferase (CRAT)
4. Acetyl-CoA => Malonyl-CoA; enzyme: Acetyl-CoA carboxylase 1 (ACACA)

## References
PMID 1607358, PMID 8584017, PMID 14702039, PMID 12189492, PMID 7892212

Pathway: Acylcarnitine (10Z,12E)-4-Hydroxytrtradeca-10,12-dienylcarnitine (SMP0124178, PW125634)